# Cell cycle organisation > mitosis and meiosis > sister chromatid separation > spindle assembly checkpoint machinery > checkpoint protein (RAD17)

Organism: Vaccinium macrocarpon
Source: MapMan bin assignment (PLAZA 5.0)

Genes assigned to this bin (1):
- vmacro12538

Identifier: 13.3.4.5.8
Parent bin: Cell cycle organisation > mitosis and meiosis > sister chromatid separation > spindle assembly checkpoint machinery
